Isopentenyl diphosphate biosynthesis via DXP pathway in Marinithermofilum abyssi

Class: Isoprenoid biosynthesis. Proteins placed by automatic annotation (unreviewed entries).

Sub-pathway: isopentenyl diphosphate from 1-deoxy-D-xylulose 5-phosphate
Step 1 of 6: 1-deoxy-D-xylulose-5-phosphate reductoisomerase (EC 1.1.1.267). Genes: dxr2 (GCM10011571_29260, A0A8J2YE71)
  2-C-methyl-D-erythritol 4-phosphate + NADP(+) = 1-deoxy-D-xylulose 5-phosphate + NADPH + H(+) [RHEA:13717]
Step 2 of 6: 2-C-methyl-D-erythritol 4-phosphate cytidylyltransferase (EC 2.7.7.60). Genes: ispD (GCM10011571_24020, A0A8J2YEC5)
  2-C-methyl-D-erythritol 4-phosphate + CTP + H(+) = 4-CDP-2-C-methyl-D-erythritol + diphosphate [RHEA:13429]
Step 3 of 6: 4-(cytidine 5'-diphospho)-2-C-methyl-D-erythritol kinase (EC 2.7.1.148). Genes: ispE (GCM10011571_25010, A0A8J2VC60)
  4-CDP-2-C-methyl-D-erythritol + ATP = 4-CDP-2-C-methyl-D-erythritol 2-phosphate + ADP + H(+) [RHEA:18437]
Step 4 of 6: 2-C-methyl-D-erythritol 2,4-cyclodiphosphate synthase (EC 4.6.1.12). Genes: ispF (GCM10011571_24010, A0A8J2YDX4)
  4-CDP-2-C-methyl-D-erythritol 2-phosphate = 2-C-methyl-D-erythritol 2,4-cyclic diphosphate + CMP [RHEA:23864]
Step 5 of 6: (E)-4-hydroxy-3-methylbut-2-enyl-diphosphate synthase (flavodoxin) (EC 1.17.7.3). Genes: ispG (GCM10011571_26390, A0A8J2VFS4)
  (2E)-4-hydroxy-3-methylbut-2-enyl diphosphate + oxidized [flavodoxin] + H2O + 2 H(+) = 2-C-methyl-D-erythritol 2,4-cyclic diphosphate + reduced [flavodoxin] [RHEA:43604]
Step 6 of 6: 4-hydroxy-3-methylbut-2-enyl diphosphate reductase (EC 1.17.7.4). Genes: ispH (GCM10011571_00630, A0A8J2VFQ8)
  isopentenyl diphosphate + 2 oxidized [2Fe-2S]-[ferredoxin] + H2O = (2E)-4-hydroxy-3-methylbut-2-enyl diphosphate + 2 reduced [2Fe-2S]-[ferredoxin] + 2 H(+) [RHEA:24488]
  dimethylallyl diphosphate + 2 oxidized [2Fe-2S]-[ferredoxin] + H2O = (2E)-4-hydroxy-3-methylbut-2-enyl diphosphate + 2 reduced [2Fe-2S]-[ferredoxin] + 2 H(+) [RHEA:24825]
